L-glutamate degradation via mesaconate pathway in Desulfosporosinus acidiphilus SJ4

Class: Amino-acid degradation. Proteins placed by automatic annotation (unreviewed entries).

Sub-pathway: acetate and pyruvate from L-glutamate
Step 1 of 4: methylaspartate mutase (EC 5.4.99.1). Genes: glmE (Desaci_4374, I4DBP4), glmS (Desaci_4376, I4DBP6)
  (2S,3S)-3-methyl-L-aspartate = L-glutamate [RHEA:12857]
Step 2 of 4: methylaspartate ammonia-lyase (EC 4.3.1.2). Genes: Desaci_4373 (I4DBP3)
  (2S,3S)-3-methyl-L-aspartate = mesaconate + NH4(+) [RHEA:12829]
